MapMan bin: Vesicle trafficking > ER export trafficking > Coat protein II (COPII) coatomer machinery
Species: Setaria italica
Database: MapMan bin assignment (PLAZA 5.0)
Identifier: 22.1.1
Parent bin: Vesicle trafficking > ER export trafficking
Child terms with annotated genes: Vesicle trafficking > ER export trafficking > Coat protein II (COPII) coatomer machinery > coat protein complex (13); Vesicle trafficking > ER export trafficking > Coat protein II (COPII) coatomer machinery > coat protein recruiting (7)

Vesicle trafficking > ER export trafficking > Coat protein II (COPII) coatomer machinery > coat protein complex (13):
- Seita.8G120000
- Seita.3G302100
- Seita.2G416500
- Seita.6G182100
- Seita.5G151500
- Seita.2G232200
- Seita.2G220900
- Seita.2G096100
- Seita.8G114200
- Seita.9G097400
- Seita.2G232300
- Seita.7G016400
- Seita.4G044200

Vesicle trafficking > ER export trafficking > Coat protein II (COPII) coatomer machinery > coat protein recruiting (7):
Seita.5G058700 Seita.3G335900 Seita.1G004100 Seita.8G189700 Seita.4G004500 Seita.5G158900 Seita.8G099800
